Glycolysis in Treponema porcinum

Class: Carbohydrate degradation. Proteins placed by automatic annotation (unreviewed entries).

Sub-pathway: D-glyceraldehyde 3-phosphate and glycerone phosphate from D-glucose
Step 1 of 4: hexokinase (EC 2.7.1.1). Genes: SAMN02745149_01593 (A0A1T4LH12)
  D-fructose + ATP = D-fructose 6-phosphate + ADP + H(+) [RHEA:16125]
Step 2 of 4: glucose-6-phosphate isomerase (EC 5.3.1.9). Genes: pgi (SAMN02745149_01247, A0A1T4KMZ6)
  alpha-D-glucose 6-phosphate = beta-D-fructose 6-phosphate [RHEA:11816]
Step 3 of 4: 6-phosphofructokinase (EC 2.7.1.11). Genes: pfkA (SAMN02745149_00059, A0A1T4JHK6)
  beta-D-fructose 6-phosphate + ATP = beta-D-fructose 1,6-bisphosphate + ADP + H(+) [RHEA:16109]
Step 3 of 4: 6-phosphofructokinase (EC 2.7.1.11); diphosphate--fructose-6-phosphate 1-phosphotransferase (EC 2.7.1.90). Genes: pfkA (SAMN02745149_02008, A0A1T4MKP4)
  beta-D-fructose 6-phosphate + ATP = beta-D-fructose 1,6-bisphosphate + ADP + H(+) [RHEA:16109]
  beta-D-fructose 6-phosphate + diphosphate = beta-D-fructose 1,6-bisphosphate + phosphate + H(+) [RHEA:13613]

Sub-pathway: D-glyceraldehyde 3-phosphate from glycerone phosphate
Step 1 of 1: triose-phosphate isomerase (EC 5.3.1.1). Genes: tpiA (SAMN02745149_01665, A0A1T4LQ46)
  D-glyceraldehyde 3-phosphate = dihydroxyacetone phosphate [RHEA:18585]

Sub-pathway: pyruvate from D-glyceraldehyde 3-phosphate
Step 2 of 5: phosphoglycerate kinase (EC 2.7.2.3). Genes: pgk (SAMN02745149_01666, A0A1T4LPZ1)
  (2R)-3-phosphoglycerate + ATP = (2R)-3-phospho-glyceroyl phosphate + ADP [RHEA:14801]
Step 3 of 5: phosphoglycerate mutase (2,3-diphosphoglycerate-dependent) (EC 5.4.2.11); phosphoglycerate mutase (2,3-diphosphoglycerate-independent) (EC 5.4.2.12). Genes: SAMN02745149_00619 (A0A1T4JNI5)
  (2R)-2-phosphoglycerate = (2R)-3-phosphoglycerate [RHEA:15901]
Step 5 of 5: pyruvate kinase (EC 2.7.1.40). Genes: SAMN02745149_00742 (A0A1T4JR36)
  pyruvate + ATP = phosphoenolpyruvate + ADP + H(+) [RHEA:18157]
